NAD(+) biosynthesis in Pantoea cypripedii

Class: Cofactor biosynthesis. Proteins placed by automatic annotation (unreviewed entries).

Sub-pathway: iminoaspartate from L-aspartate (oxidase route)
Step 1 of 1: L-aspartate oxidase (EC 1.4.3.16). Genes: HA50_14700 (A0A1X1EXD2)
  L-aspartate + O2 = iminosuccinate + H2O2 [RHEA:25876]

Sub-pathway: nicotinate D-ribonucleotide from nicotinate
Step 1 of 1: nicotinate phosphoribosyltransferase (EC 6.3.4.21). Genes: pncB (HA50_06755, A0A1X1ESU2)
  5-phospho-alpha-D-ribose 1-diphosphate + nicotinate + ATP + H2O = nicotinate beta-D-ribonucleotide + ADP + phosphate + diphosphate [RHEA:36163]

Sub-pathway: quinolinate from iminoaspartate
Step 1 of 1: quinolinate synthase (EC 2.5.1.72). Genes: nadA (HA50_05730, A0A1X1ESA9)
  iminosuccinate + dihydroxyacetone phosphate = quinolinate + phosphate + 2 H2O + H(+) [RHEA:25888]

Sub-pathway: nicotinate D-ribonucleotide from quinolinate
Step 1 of 1: nicotinate-nucleotide diphosphorylase (carboxylating) (EC 2.4.2.19). Genes: HA50_03555 (A0A1X1ER48)
  nicotinate beta-D-ribonucleotide + CO2 + diphosphate = quinolinate + 5-phospho-alpha-D-ribose 1-diphosphate + 2 H(+) [RHEA:12733]

Sub-pathway: deamido-NAD(+) from nicotinate D-ribonucleotide
Step 1 of 1: nicotinate-nucleotide adenylyltransferase (EC 2.7.7.18). Genes: nadD (HA50_05335, A0A1X1ES10)
  nicotinate beta-D-ribonucleotide + ATP + H(+) = deamido-NAD(+) + diphosphate [RHEA:22860]

Sub-pathway: NAD(+) from deamido-NAD(+) (ammonia route)
Step 1 of 1: NAD(+) synthase (EC 6.3.1.5). Genes: nadE (HA50_08445, A0A1X1EU25)
  deamido-NAD(+) + NH4(+) + ATP = AMP + diphosphate + NAD(+) + H(+) [RHEA:21188]
